Organism: Arabidopsis thaliana

Ligands in cell-cell communication lists:
1. AT1G24140: listed by PlantPhoneDB; from orthologs
2. AT1G59970: listed by PlantPhoneDB; from orthologs
3. MMP: listed by PlantPhoneDB; from orthologs

Receptor: RKF1
Protein name: Probable LRR receptor-like serine/threonine-protein kinase RFK1